Cysteine and methionine metabolism - Corynebacterium yudongzhengii
KEGG pathway cyz00270
Organism: Corynebacterium yudongzhengii (Prokaryotes > Bacteria > Actinomycetota > Corynebacterium)
Projected from a reference pathway through KEGG orthologs, so not all of it need apply to this organism.
Only part of this genome's gene assignments is listed here.
Class: Metabolism > Amino acid metabolism

[Cysteine biosynthesis, serine => cysteine (module M00021, complete in this genome)]
1) L-Serine <=> O-Acetyl-L-serine. L-Serine + Acetyl-CoA <=> O-Acetyl-L-serine + CoA (R00586, EC 2.3.1.30). Catalysed by serine O-acetyltransferase: cysE (C3B44_09660).
2) O-Acetyl-L-serine + Hydrogen sulfide => L-Cysteine. O-Acetyl-L-serine + Hydrogen sulfide <=> L-Cysteine + Acetate (R00897, EC 2.5.1.47). Catalysed by cysteine synthase: cysK (C3B44_09655).

[Further reactions]
5'-Methylthioadenosine => S-Methyl-5-thio-D-ribose 1-phosphate. 5'-Methylthioadenosine + Orthophosphate <=> Adenine + S-Methyl-5-thio-D-ribose 1-phosphate (R01402, EC 2.4.2.28). Catalysed by purine-nucleoside/S-methyl-5'-thioadenosine phosphorylase / adenosine deaminase: pgeF (C3B44_03705).
O-Succinyl-L-homoserine => L-Cystathionine. O-Succinyl-L-homoserine + L-Cysteine <=> L-Cystathionine + Succinate (R03260, EC 2.5.1.48). Catalysed by cystathionine gamma-synthase: C3B44_09300.
L-Cystathionine => L-Homocysteine. L-Cystathionine + H2O <=> L-Homocysteine + Ammonia + Pyruvate (R01286, EC 4.4.1.13). Catalysed by cysteine-S-conjugate beta-lyase: C3B44_08720.
O-Acetyl-L-homoserine => L-Homocysteine. O-Acetyl-L-homoserine + Thiosulfate + Thioredoxin + H+ <=> L-Homocysteine + Sulfite + Thioredoxin disulfide + Acetate (R02026). Catalysed by cystathionine gamma-synthase: C3B44_09300.
O-Acetyl-L-homoserine => L-Cystathionine. O-Acetyl-L-homoserine + L-Cysteine <=> L-Cystathionine + Acetate (R03217, EC 2.5.1.48). Catalysed by cystathionine gamma-synthase: C3B44_09300.
O-Succinyl-L-homoserine => 2-Oxobutanoate. O-Succinyl-L-homoserine + H2O <=> 2-Oxobutanoate + Succinate + Ammonia (R00999, EC 2.5.1.48). Catalysed by cystathionine gamma-synthase: C3B44_09300.
2-Oxobutanoate <=> (S)-2-Aminobutanoate. (S)-2-Aminobutanoate + 2-Oxoglutarate <=> 2-Oxobutanoate + L-Glutamate (R10991, EC 2.6.1.42). Catalysed by branched-chain amino acid aminotransferase: C3B44_03500.
O-Succinyl-L-homoserine => L-Homocysteine. O-Succinyl-L-homoserine + Hydrogen sulfide <=> L-Homocysteine + Succinate (R01288, EC 2.5.1.48). Catalysed by cystathionine gamma-synthase: C3B44_09300.
L-Cysteine <=> Pyruvate. L-Cysteine + H2O <=> Hydrogen sulfide + Pyruvate + Ammonia (R00782, EC 4.4.1.13). Catalysed by cysteine-S-conjugate beta-lyase: C3B44_08720.
Mercaptopyruvate => 3-Mercaptolactate. 3-Mercaptolactate + NAD+ <=> Mercaptopyruvate + NADH + H+ (R03104, EC 1.1.1.27). Catalysed by L-lactate dehydrogenase: C3B44_11065.
Mercaptopyruvate => Pyruvate. Mercaptopyruvate + Thioredoxin <=> Hydrogen sulfide + Pyruvate + Thioredoxin disulfide (R03105, EC 2.8.1.2). Catalysed by thiosulfate/3-mercaptopyruvate sulfurtransferase: C3B44_02515.
L-Cystine => Thiocysteine. L-Cystine + H2O <=> Pyruvate + Ammonia + Thiocysteine (R02408, EC 4.4.1.13). Catalysed by cysteine-S-conjugate beta-lyase: C3B44_08720.
O-Phospho-L-serine <=> 3-Phosphonooxypyruvate. O-Phospho-L-serine + 2-Oxoglutarate <=> 3-Phosphonooxypyruvate + L-Glutamate (R04173, EC 2.6.1.52). Catalysed by phosphoserine aminotransferase: serC (C3B44_08275).
3-Phosphonooxypyruvate <=> 3-Phospho-D-glycerate. 3-Phospho-D-glycerate + NAD+ <=> 3-Phosphonooxypyruvate + NADH + H+ (R01513, EC 1.1.1.95). Catalysed by D-3-phosphoglycerate dehydrogenase / 2-oxoglutarate reductase: C3B44_06560.
O-Phospho-L-serine => L-Cysteine. O-Phospho-L-serine + Hydrogen sulfide <=> L-Cysteine + Orthophosphate (R07274, EC 2.5.1.47). Catalysed by cysteine synthase: cysK.
(2R)-3-Sulfolactate <=> 3-Sulfopyruvate. (2R)-3-Sulfolactate + NAD+ <=> 3-Sulfopyruvate + NADH + H+ (R07136, EC 1.1.1.37). Catalysed by malate dehydrogenase: C3B44_09000.

[Modules complete in this genome]
Cysteine biosynthesis, serine => cysteine (M00021)
